EMBL GEMs Micromonospora auratinigra DSM 44815: Glycerophospholipid metabolism
Organism: Micromonospora auratinigra DSM 44815
96 reactions and 22 genes.
The model file names no subsystems; reactions are grouped by the subsystem or pathway that their identifiers have in BiGG, VMH, KEGG or MetaCyc, so a group may be only a fragment of its pathway.

1. 2-acyl-glycerophospho-ethanolamine acyltransferase (n-C14:0) (2AGPEAT140)
   2-Acyl-sn-glycero-3-phosphoethanolamine (n-C14:0) + ATP + Tetradecanoate (n-C14:0) => AMP + Phosphatidylethanolamine (ditetradecanoyl, n-C14:0) + Diphosphate  (cytosol)
   Genes: WP_091655997.1 or WP_091672460.1 or WP_091672899.1

2. 2-acyl-glycerophospho-ethanolamine acyltransferase (n-C14:1) (2AGPEAT141)
   2-Acyl-sn-glycero-3-phosphoethanolamine (n-C14:1) + ATP + Tetradecenoate (n-C14:1) => AMP + Phosphatidylethanolamine (ditetradec-7-enoyl, n-C14:1) + Diphosphate  (cytosol)
   Genes: WP_091655997.1 or WP_091672460.1 or WP_091672899.1

3. 2-acyl-glycerophospho-ethanolamine acyltransferase (n-C16:1) (2AGPEAT161)
   2-Acyl-sn-glycero-3-phosphoethanolamine (n-C16:1) + ATP + Hexadecenoate (n-C16:1) => AMP + Phosphatidylethanolamine (dihexadec-9enoyl, n-C16:1) + Diphosphate  (cytosol)
   Genes: WP_091655997.1 or WP_091672460.1 or WP_091672899.1

4. 2-acyl-glycerophospho-ethanolamine acyltransferase (n-C18:1) (2AGPEAT181)
   2-Acyl-sn-glycero-3-phosphoethanolamine (n-C18:1) + ATP + Octadecenoate (n-C18:1) => AMP + Phosphatidylethanolamine (dioctadec-11-enoyl, n-C18:1) + Diphosphate  (cytosol)
   Genes: WP_091655997.1 or WP_091672460.1 or WP_091672899.1

5. 2-acyl-glycerophospho-glycerol acyltransferase (n-C12:0) (2AGPGAT120)
   2-Acyl-sn-glycero-3-phosphoglycerol (n-C12:0) + ATP + Dodecanoate (n-C12:0) => AMP + Phosphatidylglycerol (didodecanoyl, n-C12:0) + Diphosphate  (cytosol)
   Genes: WP_091655997.1 or WP_091672460.1 or WP_091672899.1

6. 2-acyl-glycerophospho-glycerol acyltransferase (n-C14:0) (2AGPGAT140)
   2-Acyl-sn-glycero-3-phosphoglycerol (n-C14:0) + ATP + Tetradecanoate (n-C14:0) => AMP + Phosphatidylglycerol (ditetradecanoyl, n-C14:0) + Diphosphate  (cytosol)
   Genes: WP_091655997.1 or WP_091672460.1 or WP_091672899.1

7. 2-acyl-glycerophospho-glycerol acyltransferase (n-C14:1) (2AGPGAT141)
   2-Acyl-sn-glycero-3-phosphoglycerol (n-C14:1) + ATP + Tetradecenoate (n-C14:1) => AMP + Phosphatidylglycerol (ditetradec-7-enoyl, n-C14:1) + Diphosphate  (cytosol)
   Genes: WP_091655997.1 or WP_091672460.1 or WP_091672899.1

8. 2-acyl-glycerophospho-glycerol acyltransferase (n-C16:1) (2AGPGAT161)
   2-Acyl-sn-glycero-3-phosphoglycerol (n-C16:1) + ATP + Hexadecenoate (n-C16:1) => AMP + Phosphatidylglycerol (dihexadec-9-enoyl, n-C16:1) + Diphosphate  (cytosol)
   Genes: WP_091655997.1 or WP_091672460.1 or WP_091672899.1

9. 2-acyl-glycerophospho-glycerol acyltransferase (n-C18:1) (2AGPGAT181)
   2-Acyl-sn-glycero-3-phosphoglycerol (n-C18:1) + ATP + Octadecenoate (n-C18:1) => AMP + Phosphatidylglycerol (dioctadec-11-enoyl, n-C18:1) + Diphosphate  (cytosol)
   Genes: WP_091655997.1 or WP_091672460.1 or WP_091672899.1

10. Acyl-(acyl carrier protein):phosphate acyltransferase (C12:0) (ACPPAT120)
   Dodecanoyl-ACP (n-C12:0ACP) + H+ + Phosphate => Acyl carrier protein + Dodecanoly-phosphate (n-C12:0)  (cytosol)
   Genes: WP_091673643.1

11. Acyl-phosphate:glycerol-3-phosphate acyltransferase (C12:0) (APG3PAT120)
   Dodecanoly-phosphate (n-C12:0) + Glycerol 3-phosphate => 1-dodecanoyl-sn-glycerol 3-phosphate + H+ + Phosphate  (cytosol)

12. 1-tetradecanoyl-sn-glycerol 3-phosphate O-acyltransferase (n-C12:0) (AGPAT120), EC 2.3.1.51
   1-dodecanoyl-sn-glycerol 3-phosphate + Dodecanoyl-ACP (n-C12:0ACP) => Acyl carrier protein + 1,2-didodecanoyl-sn-glycerol 3-phosphate  (cytosol)
   Genes: WP_091665585.1

13. CDP-diacylglycerol synthetase (n-C12:0) (DASYN120), EC 2.7.7.41
   CTP + H+ + 1,2-didodecanoyl-sn-glycerol 3-phosphate => CDP-1,2-didodecanoylglycerol + Diphosphate  (cytosol)
   Genes: WP_091671894.1

14. Phosphatidylserine syntase (n-C12:0) (PSSA120), EC 2.7.8.8
   CDP-1,2-didodecanoylglycerol + L-Serine => CMP + H+ + Phosphatidylserine (didodecanoyl, n-C12:0)  (cytosol)
   Genes: WP_091673126.1

15. Phosphatidylserine decarboxylase (n-C12:0) (PSD120), EC 4.1.1.65
   H+ + Phosphatidylserine (didodecanoyl, n-C12:0) => CO2 + Phosphatidylethanolamine (didodecanoyl, n-C12:0)  (cytosol)
   Genes: WP_091665979.1

16. Acyl-(acyl carrier protein):phosphate acyltransferase (C14:0) (ACPPAT140)
   H+ + Myristoyl-ACP (n-C14:0ACP) + Phosphate => Acyl carrier protein + Tetradecanoyl-phosphate (n-C14:0)  (cytosol)
   Genes: WP_091673643.1

17. Acyl-phosphate:glycerol-3-phosphate acyltransferase (C14:0) (APG3PAT140)
   Glycerol 3-phosphate + Tetradecanoyl-phosphate (n-C14:0) => 1-tetradecanoyl-sn-glycerol 3-phosphate + H+ + Phosphate  (cytosol)

18. 1-tetradecanoyl-sn-glycerol 3-phosphate O-acyltransferase (n-C14:0) (AGPAT140), EC 2.3.1.51
   1-tetradecanoyl-sn-glycerol 3-phosphate + Myristoyl-ACP (n-C14:0ACP) => Acyl carrier protein + 1,2-ditetradecanoyl-sn-glycerol 3-phosphate  (cytosol)
   Genes: WP_091665585.1

19. CDP-diacylglycerol synthetase (n-C14:0) (DASYN140), EC 2.7.7.41
   CTP + H+ + 1,2-ditetradecanoyl-sn-glycerol 3-phosphate => CDP-1,2-ditetradecanoylglycerol + Diphosphate  (cytosol)
   Genes: WP_091671894.1

20. Phosphatidylserine syntase (n-C14:0) (PSSA140)
   CDP-1,2-ditetradecanoylglycerol + L-Serine => CMP + H+ + Phosphatidylserine (ditetradecanoyl, n-C14:0)  (cytosol)
   Genes: WP_091673126.1

21. Phosphatidylserine decarboxylase (n-C14:0) (PSD140)
   H+ + Phosphatidylserine (ditetradecanoyl, n-C14:0) => CO2 + Phosphatidylethanolamine (ditetradecanoyl, n-C14:0)  (cytosol)
   Genes: WP_091665979.1

22. Acyl-(acyl carrier protein):phosphate acyltransferase (C14:1) (ACPPAT141)
   H+ + Phosphate + Cis-tetradec-7-enoyl-[acyl-carrier protein] (n-C14:1) => Acyl carrier protein + Tetradecanoyl-phosphate (n-C14:1)  (cytosol)
   Genes: WP_091673643.1

23. Acyl-phosphate:glycerol-3-phosphate acyltransferase (C14:1) (APG3PAT141)
   Glycerol 3-phosphate + Tetradecanoyl-phosphate (n-C14:1) => 1-tetradec-7-enoyl-sn-glycerol 3-phosphate + H+ + Phosphate  (cytosol)

24. 1-tetradec-7-enoyl-sn-glycerol 3-phosphate O-acyltransferase (n-C14:1) (AGPAT141), EC 2.3.1.51
   1-tetradec-7-enoyl-sn-glycerol 3-phosphate + Cis-tetradec-7-enoyl-[acyl-carrier protein] (n-C14:1) => Acyl carrier protein + 1,2-ditetradec-7-enoyl-sn-glycerol 3-phosphate  (cytosol)
   Genes: WP_091665585.1

25. Acyl-(acyl carrier protein):phosphate acyltransferase (C16:0) (ACPPAT160)
   H+ + Palmitoyl-ACP (n-C16:0ACP) + Phosphate => Acyl carrier protein + Hexadecanoyl-phosphate (n-C16:0)  (cytosol)
   Genes: WP_091673643.1

26. Acyl-phosphate:glycerol-3-phosphate acyltransferase (C16:0) (APG3PAT160)
   Glycerol 3-phosphate + Hexadecanoyl-phosphate (n-C16:0) => 1-hexadecanoyl-sn-glycerol 3-phosphate + H+ + Phosphate  (cytosol)

27. 1-hexadecanoyl-sn-glycerol 3-phosphate O-acyltransferase (n-C16:0) (AGPAT160), EC 2.3.1.51
   1-hexadecanoyl-sn-glycerol 3-phosphate + Palmitoyl-ACP (n-C16:0ACP) => Acyl carrier protein + 1,2-dihexadecanoyl-sn-glycerol 3-phosphate  (cytosol)
   Genes: WP_091663998.1 or WP_091665585.1

28. CDP-diacylglycerol synthetase (n-C16:0) (DASYN160), EC 2.7.7.41
   CTP + H+ + 1,2-dihexadecanoyl-sn-glycerol 3-phosphate => CDP-1,2-dihexadecanoylglycerol + Diphosphate  (cytosol)
   Genes: WP_091671780.1 or WP_091671894.1

29. Phosphatidylglycerol synthase (n-C16:0) (PGSA160), EC 2.7.8.5
   CDP-1,2-dihexadecanoylglycerol + Glycerol 3-phosphate => CMP + H+ + Phosphatidylglycerophosphate (dihexadecanoyl, n-C16:0)  (cytosol)
   Genes: WP_091659953.1 or WP_091671980.1

30. Phosphatidylserine syntase (n-C16:0) (PSSA160), EC 2.7.8.8
   CDP-1,2-dihexadecanoylglycerol + L-Serine => CMP + H+ + Phosphatidylserine (dihexadecanoyl, n-C16:0)  (cytosol)
   Genes: WP_091673126.1

31. Phosphatidylserine decarboxylase (n-C16:0) (PSD160), EC 4.1.1.65
   H+ + Phosphatidylserine (dihexadecanoyl, n-C16:0) => CO2 + Phosphatidylethanolamine (dihexadecanoyl, n-C16:0)  (cytosol)
   Genes: WP_091665979.1

32. Acyl-(acyl carrier protein):phosphate acyltransferase (C16:1) (ACPPAT161)
   H+ + Cis-hexadec-9-enoyl-[acyl-carrier protein] (n-C16:1) + Phosphate => Acyl carrier protein + Hexadecanoyl-phosphate (n-C16:1)  (cytosol)
   Genes: WP_091673643.1

33. Acyl-phosphate:glycerol-3-phosphate acyltransferase (C16:1) (APG3PAT161)
   Glycerol 3-phosphate + Hexadecanoyl-phosphate (n-C16:1) => 1-hexadec-9-enoyl-sn-glycerol 3-phosphate + H+ + Phosphate  (cytosol)

34. 1-hexadec-7-enoyl-sn-glycerol 3-phosphate O-acyltransferase (n-C16:1) (AGPAT161), EC 2.3.1.51
   1-hexadec-9-enoyl-sn-glycerol 3-phosphate + Cis-hexadec-9-enoyl-[acyl-carrier protein] (n-C16:1) => Acyl carrier protein + 1,2-dihexadec-9-enoyl-sn-glycerol 3-phosphate  (cytosol)
   Genes: WP_091665585.1

35. CDP-diacylglycerol synthetase (n-C16:1) (DASYN161), EC 2.7.7.41
   CTP + H+ + 1,2-dihexadec-9-enoyl-sn-glycerol 3-phosphate => CDP-1,2-dihexadec-9-enoylglycerol + Diphosphate  (cytosol)
   Genes: WP_091671894.1

36. CDP-Diacylglycerol pyrophostatase (n-C16:1) (CDAPPA161), EC 3.6.1.26
   CDP-1,2-dihexadec-9-enoylglycerol + H2O => CMP + 2 H+ + 1,2-dihexadec-9-enoyl-sn-glycerol 3-phosphate  (cytosol)

37. Acyl-(acyl carrier protein):phosphate acyltransferase (C18:0) (ACPPAT180)
   H+ + Octadecanoyl-ACP (n-C18:0ACP) + Phosphate => Acyl carrier protein + Octadecanoyl-phosphate (n-C18:0)  (cytosol)
   Genes: WP_091673643.1

38. Acyl-phosphate:glycerol-3-phosphate acyltransferase (C18:0) (APG3PAT180)
   Glycerol 3-phosphate + Octadecanoyl-phosphate (n-C18:0) => 1-octadecanoyl-sn-glycerol 3-phosphate + H+ + Phosphate  (cytosol)

39. 1-octadecanoyl-sn-glycerol 3-phosphate O-acyltransferase (n-C18:0) (AGPAT180), EC 2.3.1.51
   1-octadecanoyl-sn-glycerol 3-phosphate + Octadecanoyl-ACP (n-C18:0ACP) => Acyl carrier protein + 1,2-dioctadecanoyl-sn-glycerol 3-phosphate  (cytosol)
   Genes: WP_091665585.1

40. CDP-diacylglycerol synthetase (n-C18:0) (DASYN180), EC 2.7.7.41
   CTP + H+ + 1,2-dioctadecanoyl-sn-glycerol 3-phosphate => CDP-1,2-dioctadecanoylglycerol + Diphosphate  (cytosol)
   Genes: WP_091671894.1

41. Phosphatidylserine syntase (n-C18:0) (PSSA180), EC 2.7.8.8
   CDP-1,2-dioctadecanoylglycerol + L-Serine => CMP + H+ + Phosphatidylserine (dioctadecanoyl, n-C18:0)  (cytosol)
   Genes: WP_091673126.1

42. Phosphatidylserine decarboxylase (n-C18:0) (PSD180), EC 4.1.1.65
   H+ + Phosphatidylserine (dioctadecanoyl, n-C18:0) => CO2 + Phosphatidylethanolamine (dioctadecanoyl, n-C18:0)  (cytosol)
   Genes: WP_091665979.1

43. Acyl-(acyl carrier protein):phosphate acyltransferase (C18:1) (ACPPAT181)
   H+ + Cis-octadec-11-enoyl-[acyl-carrier protein] (n-C18:1) + Phosphate => Acyl carrier protein + Octadecanoyl-phosphate (n-C18:1)  (cytosol)
   Genes: WP_091673643.1

44. Acyl-phosphate:glycerol-3-phosphate acyltransferase (C18:1) (APG3PAT181)
   Glycerol 3-phosphate + Octadecanoyl-phosphate (n-C18:1) => 1-octadec-11-enoyl-sn-glycerol 3-phosphate + H+ + Phosphate  (cytosol)

45. 1-octadec-7-enoyl-sn-glycerol 3-phosphate O-acyltransferase (n-C18:1) (AGPAT181), EC 2.3.1.51
   1-octadec-11-enoyl-sn-glycerol 3-phosphate + Cis-octadec-11-enoyl-[acyl-carrier protein] (n-C18:1) => Acyl carrier protein + 1,2-dioctadec-11-enoyl-sn-glycerol 3-phosphate  (cytosol)
   Genes: WP_091665585.1

46. CDP-diacylglycerol synthetase (n-C18:1) (DASYN181), EC 2.7.7.41
   CTP + H+ + 1,2-dioctadec-11-enoyl-sn-glycerol 3-phosphate => CDP-1,2-dioctadec-11-enoylglycerol + Diphosphate  (cytosol)
   Genes: WP_091671894.1

47. Phosphatidylserine syntase (n-C18:1) (PSSA181), EC 2.7.8.8
   CDP-1,2-dioctadec-11-enoylglycerol + L-Serine => CMP + H+ + Phosphatidylserine (dioctadec-11-enoyl, n-C18:1)  (cytosol)
   Genes: WP_091673126.1

48. Phosphatidylserine decarboxylase (n-C18:1) (PSD181), EC 4.1.1.65
   H+ + Phosphatidylserine (dioctadec-11-enoyl, n-C18:1) => CO2 + Phosphatidylethanolamine (dioctadec-11-enoyl, n-C18:1)  (cytosol)
   Genes: WP_091665979.1

49. Diacylglycerol kinase (n-C12:0) (DAGK120)
   1,2-Diacyl-sn-glycerol (didodecanoyl, n-C12:0) + ATP => ADP + H+ + 1,2-didodecanoyl-sn-glycerol 3-phosphate  (cytosol)
   Genes: WP_091665626.1

50. Diacylglycerol kinase (n-C14:0) (DAGK140)
   1,2-Diacyl-sn-glycerol (ditetradecanoyl, n-C14:0) + ATP => ADP + H+ + 1,2-ditetradecanoyl-sn-glycerol 3-phosphate  (cytosol)
   Genes: WP_091665626.1

51. Diacylglycerol kinase (n-C14:1) (DAGK141)
   1,2-Diacyl-sn-glycerol (ditetradec-7-enoyl, n-C14:1) + ATP => ADP + H+ + 1,2-ditetradec-7-enoyl-sn-glycerol 3-phosphate  (cytosol)
   Genes: WP_091665626.1

52. Diacylglycerol kinase (n-C16:0) (DAGK160), EC 2.7.1.107
   1,2-Diacyl-sn-glycerol (dihexadecanoyl, n-C16:0) + ATP => ADP + H+ + 1,2-dihexadecanoyl-sn-glycerol 3-phosphate  (cytosol)
   Genes: WP_091665626.1

53. Diacylglycerol kinase (n-C18:0) (DAGK180)
   1,2-Diacyl-sn-glycerol (dioctadecanoyl, n-C18:0) + ATP => ADP + H+ + 1,2-dioctadecanoyl-sn-glycerol 3-phosphate  (cytosol)
   Genes: WP_091665626.1

54. Diacylglycerol kinase (n-C18:1) (DAGK181)
   1,2-Diacyl-sn-glycerol (dioctadec-11-enoyl, n-C18:1) + ATP => ADP + H+ + 1,2-dioctadec-11-enoyl-sn-glycerol 3-phosphate  (cytosol)
   Genes: WP_091665626.1

55. Glycerophosphodiester phosphodiesterase (Glycerophosphocholine) (GPDDA1), EC 3.1.4.46
   Sn-Glycero-3-phosphocholine + H2O => Choline + Glycerol 3-phosphate + H+  (cytosol)
   Genes: WP_091659471.1

56. Glycerol-3-phosphate dehydrogenase (NAD) (G3PD1), EC 1.1.1.94
   Glycerol 3-phosphate + NAD+ <=> Dihydroxyacetone phosphate + H+ + NADH  (cytosol)
   Genes: WP_091671632.1 or WP_091672292.1 or WP_091673183.1

57. Glycerophosphodiester phosphodiesterase (Glycerophosphoglycerol) (GPDDA4), EC 3.1.4.46
   Glycerophosphoglycerol + H2O => Glycerol + Glycerol 3-phosphate + H+  (cytosol)
   Genes: WP_091659471.1

58. Lysophospholipase L2 (2-acylglycerophosphoethanolamine, n-C16:0) (LPLIPAL2E160), EC 3.1.1.5
   2-Acyl-sn-glycero-3-phosphoethanolamine (n-C16:0) + H2O => Sn-Glycero-3-phosphoethanolamine + H+ + Hexadecanoate (n-C16:0)  (cytosol)
   Genes: WP_091666494.1

59. Glycerophosphodiester phosphodiesterase (Glycerophosphoethanolamine) (GPDDA2), EC 3.1.4.46
   Sn-Glycero-3-phosphoethanolamine + H2O => Ethanolamine + Glycerol 3-phosphate + H+  (cytosol)
   Genes: WP_091659471.1 or WP_091660130.1 or WP_091667372.1 or WP_091673145.1

60. 2-acyl-glycerophospho-ethanolamine acyltransferase (n-C16:0) (2AGPEAT160), EC 2.3.1.40
   2-Acyl-sn-glycero-3-phosphoethanolamine (n-C16:0) + ATP + Hexadecanoate (n-C16:0) => AMP + Phosphatidylethanolamine (dihexadecanoyl, n-C16:0) + Diphosphate  (cytosol)
   Genes: WP_091655997.1 or WP_091672460.1 or WP_091672899.1

61. 2-acyl-glycerophospho-glycerol acyltransferase (n-C16:0) (2AGPGAT160)
   2-Acyl-sn-glycero-3-phosphoglycerol (n-C16:0) + ATP + Hexadecanoate (n-C16:0) => AMP + Phosphatidylglycerol (dihexadecanoyl, n-C16:0) + Diphosphate  (cytosol)
   Genes: WP_091655997.1 or WP_091672460.1 or WP_091672899.1

62. Lysophospholipase L2 (2-acylglycerophosphoethanolamine, n-C18:0) (LPLIPAL2E180), EC 3.1.1.5
   2-Acyl-sn-glycero-3-phosphoethanolamine (n-C18:0) + H2O => Sn-Glycero-3-phosphoethanolamine + H+ + Octadecanoate (n-C18:0)  (cytosol)
   Genes: WP_091666494.1

63. 2-acyl-glycerophospho-ethanolamine acyltransferase (n-C18:0) (2AGPEAT180), EC 2.3.1.40
   2-Acyl-sn-glycero-3-phosphoethanolamine (n-C18:0) + ATP + Octadecanoate (n-C18:0) => AMP + Phosphatidylethanolamine (dioctadecanoyl, n-C18:0) + Diphosphate  (cytosol)
   Genes: WP_091655997.1 or WP_091672460.1 or WP_091672899.1

64. 2-acyl-glycerophospho-glycerol acyltransferase (n-C18:0) (2AGPGAT180)
   2-Acyl-sn-glycero-3-phosphoglycerol (n-C18:0) + ATP + Octadecanoate (n-C18:0) => AMP + Phosphatidylglycerol (dioctadecanoyl, n-C18:0) + Diphosphate  (cytosol)
   Genes: WP_091655997.1 or WP_091672460.1 or WP_091672899.1

65. Phosphatidate phosphatase (periplasmic, n-C12:0) (PAPA120pp)
   H2O + 1,2-didodecanoyl-sn-glycerol 3-phosphate => 1,2-Diacyl-sn-glycerol (didodecanoyl, n-C12:0) + Phosphate  (periplasm)

66. Phosphatidate phosphatase (periplasmic, n-C14:0) (PAPA140pp)
   H2O + 1,2-ditetradecanoyl-sn-glycerol 3-phosphate => 1,2-Diacyl-sn-glycerol (ditetradecanoyl, n-C14:0) + Phosphate  (periplasm)

67. Phosphatidate phosphatase (periplasmic, n-C14:1) (PAPA141pp)
   H2O + 1,2-ditetradec-7-enoyl-sn-glycerol 3-phosphate => 1,2-Diacyl-sn-glycerol (ditetradec-7-enoyl, n-C14:1) + Phosphate  (periplasm)

68. Phosphatidate phosphatase (periplasmic, n-C18:0) (PAPA180pp)
   H2O + 1,2-dioctadecanoyl-sn-glycerol 3-phosphate => 1,2-Diacyl-sn-glycerol (dioctadecanoyl, n-C18:0) + Phosphate  (periplasm)

69. Phosphatidate phosphatase (periplasmic, n-C18:1) (PAPA181pp)
   H2O + 1,2-dioctadec-11-enoyl-sn-glycerol 3-phosphate => 1,2-Diacyl-sn-glycerol (dioctadec-11-enoyl, n-C18:1) + Phosphate  (periplasm)

70. Phosphatidylglycerol phosphate phosphatase (periplasm, n-C16:0) (PGPP160pp), EC 3.1.3.27
   H2O + Phosphatidylglycerophosphate (dihexadecanoyl, n-C16:0) => Phosphatidylglycerol (dihexadecanoyl, n-C16:0) + Phosphate  (periplasm)

71. Cardiolipin synthase (periplasmic, n-C16:0) (CLPNS160pp)
   2 Phosphatidylglycerol (dihexadecanoyl, n-C16:0) <=> Cardiolipin (tetrahexadecanoyl, n-C16:0) + Glycerol  (periplasm)
   Genes: WP_091656200.1

72. Cardiolipin hydrolase (periplasm, n-C16:0) (CLPNH160pp)
   Cardiolipin (tetrahexadecanoyl, n-C16:0) + H2O => H+ + 1,2-dihexadecanoyl-sn-glycerol 3-phosphate + Phosphatidylglycerol (dihexadecanoyl, n-C16:0)  (periplasm)

73. Phosphatidate phosphatase (periplasmic, n-C16:0) (PAPA160pp), EC 3.1.3.4
   H2O + 1,2-dihexadecanoyl-sn-glycerol 3-phosphate => 1,2-Diacyl-sn-glycerol (dihexadecanoyl, n-C16:0) + Phosphate  (periplasm)

74. Phospholipase A1 (phosphatidylglycerol, n-C16:0) (periplasm) (PLIPA1G160pp)
   H2O + Phosphatidylglycerol (dihexadecanoyl, n-C16:0) => 2-Acyl-sn-glycero-3-phosphoglycerol (n-C16:0) + H+ + Hexadecanoate (n-C16:0)  (periplasm)

75. Phospholipase A1 (phosphatidylethanolamine, n-C14:0) (periplasm) (PLIPA1E140pp)
   H2O + Phosphatidylethanolamine (ditetradecanoyl, n-C14:0) => 2-Acyl-sn-glycero-3-phosphoethanolamine (n-C14:0) + H+ + Tetradecanoate (n-C14:0)  (periplasm)

76. Phospholipase A1 (phosphatidylethanolamine, n-C14:1) (periplasm) (PLIPA1E141pp)
   H2O + Phosphatidylethanolamine (ditetradec-7-enoyl, n-C14:1) => 2-Acyl-sn-glycero-3-phosphoethanolamine (n-C14:1) + H+ + Tetradecenoate (n-C14:1)  (periplasm)

77. Phospholipase A1 (phosphatidylethanolamine, n-C16:0) (periplasm) (PLIPA1E160pp), EC 3.1.1.32
   H2O + Phosphatidylethanolamine (dihexadecanoyl, n-C16:0) => 2-Acyl-sn-glycero-3-phosphoethanolamine (n-C16:0) + H+ + Hexadecanoate (n-C16:0)  (periplasm)

78. Phospholipase A1 (phosphatidylethanolamine, n-C16:1) (periplasm) (PLIPA1E161pp)
   H2O + Phosphatidylethanolamine (dihexadec-9enoyl, n-C16:1) => 2-Acyl-sn-glycero-3-phosphoethanolamine (n-C16:1) + H+ + Hexadecenoate (n-C16:1)  (periplasm)

79. Phospholipase A1 (phosphatidylethanolamine, n-C18:0) (periplasm) (PLIPA1E180pp), EC 3.1.1.32
   H2O + Phosphatidylethanolamine (dioctadecanoyl, n-C18:0) => 2-Acyl-sn-glycero-3-phosphoethanolamine (n-C18:0) + H+ + Octadecanoate (n-C18:0)  (periplasm)

80. Phospholipase A1 (phosphatidylethanolamine, n-C18:1) (periplasm) (PLIPA1E181pp)
   H2O + Phosphatidylethanolamine (dioctadec-11-enoyl, n-C18:1) => 2-Acyl-sn-glycero-3-phosphoethanolamine (n-C18:1) + H+ + Octadecenoate (n-C18:1)  (periplasm)

81. Phospholipase A1 (phosphatidylglycerol, n-C12:0) (periplasm) (PLIPA1G120pp)
   H2O + Phosphatidylglycerol (didodecanoyl, n-C12:0) => 2-Acyl-sn-glycero-3-phosphoglycerol (n-C12:0) + Dodecanoate (n-C12:0) + H+  (periplasm)

82. Phospholipase A1 (phosphatidylglycerol, n-C14:0) (periplasm) (PLIPA1G140pp)
   H2O + Phosphatidylglycerol (ditetradecanoyl, n-C14:0) => 2-Acyl-sn-glycero-3-phosphoglycerol (n-C14:0) + H+ + Tetradecanoate (n-C14:0)  (periplasm)

83. Phospholipase A1 (phosphatidylglycerol, n-C14:1) (periplasm) (PLIPA1G141pp)
   H2O + Phosphatidylglycerol (ditetradec-7-enoyl, n-C14:1) => 2-Acyl-sn-glycero-3-phosphoglycerol (n-C14:1) + H+ + Tetradecenoate (n-C14:1)  (periplasm)

84. Phospholipase A1 (phosphatidylglycerol, n-C16:1) (periplasm) (PLIPA1G161pp)
   H2O + Phosphatidylglycerol (dihexadec-9-enoyl, n-C16:1) => 2-Acyl-sn-glycero-3-phosphoglycerol (n-C16:1) + H+ + Hexadecenoate (n-C16:1)  (periplasm)

85. Phospholipase A1 (phosphatidylglycerol, n-C18:0) (periplasm) (PLIPA1G180pp)
   H2O + Phosphatidylglycerol (dioctadecanoyl, n-C18:0) => 2-Acyl-sn-glycero-3-phosphoglycerol (n-C18:0) + H+ + Octadecanoate (n-C18:0)  (periplasm)

86. Phospholipase A1 (phosphatidylglycerol, n-C18:1) (periplasm) (PLIPA1G181pp)
   H2O + Phosphatidylglycerol (dioctadec-11-enoyl, n-C18:1) => 2-Acyl-sn-glycero-3-phosphoglycerol (n-C18:1) + H+ + Octadecenoate (n-C18:1)  (periplasm)

87. Phospholipase A2 (phosphatidate, n-C14:1) (periplasm) (PLIPA2A141pp), EC 3.1.1.4
   H2O + 1,2-ditetradec-7-enoyl-sn-glycerol 3-phosphate => 1-tetradec-7-enoyl-sn-glycerol 3-phosphate + H+ + Tetradecenoate (n-C14:1)  (periplasm)

88. Lysophospholipase L1 (2-acylglycerophosphotidate, n-C14:1) (periplasm) (LPLIPAL1A141pp), EC 3.1.1.5
   1-tetradec-7-enoyl-sn-glycerol 3-phosphate + H2O => Glycerol 3-phosphate + H+ + Tetradecenoate (n-C14:1)  (periplasm)

89. Phospholipase A2 (phosphatidate, n-C16:1) (periplasm) (PLIPA2A161pp)
   H2O + 1,2-dihexadec-9-enoyl-sn-glycerol 3-phosphate => 1-hexadec-9-enoyl-sn-glycerol 3-phosphate + H+ + Hexadecenoate (n-C16:1)  (periplasm)

90. Lysophospholipase L1 (2-acylglycerophosphotidate, n-C16:1) (periplasm) (LPLIPAL1A161pp)
   1-hexadec-9-enoyl-sn-glycerol 3-phosphate + H2O => Glycerol 3-phosphate + H+ + Hexadecenoate (n-C16:1)  (periplasm)

91. Phospholipase A2 (phosphatidylethanolamine, n-C12:0) (periplasm) (PLIPA2E120pp)
   H2O + Phosphatidylethanolamine (didodecanoyl, n-C12:0) => 1-Acyl-sn-glycero-3-phosphoethanolamine (n-C12:0) + Dodecanoate (n-C12:0) + H+  (periplasm)

92. Lysophospholipase L1 (2-acylglycerophosphoethanolamine, n-C12:0) (periplasm) (LPLIPAL1E120pp)
   1-Acyl-sn-glycero-3-phosphoethanolamine (n-C12:0) + H2O => Dodecanoate (n-C12:0) + Sn-Glycero-3-phosphoethanolamine + H+  (periplasm)

93. Phospholipase A2 (phosphatidylethanolamine, n-C14:0) (periplasm) (PLIPA2E140pp)
   H2O + Phosphatidylethanolamine (ditetradecanoyl, n-C14:0) => 1-Acyl-sn-glycero-3-phosphoethanolamine (n-C14:0) + H+ + Tetradecanoate (n-C14:0)  (periplasm)

94. Lysophospholipase L1 (2-acylglycerophosphoethanolamine, n-C14:0) (periplasm) (LPLIPAL1E140pp)
   1-Acyl-sn-glycero-3-phosphoethanolamine (n-C14:0) + H2O => Sn-Glycero-3-phosphoethanolamine + H+ + Tetradecanoate (n-C14:0)  (periplasm)

95. Phospholipase A2 (phosphatidylethanolamine, n-C18:1) (periplasm) (PLIPA2E181pp)
   H2O + Phosphatidylethanolamine (dioctadec-11-enoyl, n-C18:1) => 1-Acyl-sn-glycero-3-phosphoethanolamine (n-C18:1) + H+ + Octadecenoate (n-C18:1)  (periplasm)

96. Lysophospholipase L1 (2-acylglycerophosphoethanolamine, n-C18:1) (periplasm) (LPLIPAL1E181pp)
   1-Acyl-sn-glycero-3-phosphoethanolamine (n-C18:1) + H2O => Sn-Glycero-3-phosphoethanolamine + H+ + Octadecenoate (n-C18:1)  (periplasm)

Genes: WP_091655997.1, WP_091672460.1, WP_091672899.1, WP_091673643.1, WP_091665585.1, WP_091663998.1, WP_091656200.1, WP_091665626.1, WP_091671894.1, WP_091671780.1, WP_091671632.1, WP_091672292.1, WP_091673183.1, WP_091659471.1, WP_091660130.1, WP_091667372.1, WP_091673145.1, WP_091666494.1, WP_091659953.1, WP_091671980.1, WP_091665979.1, WP_091673126.1